Organism: Physcomitrium patens
Source: MapMan bin assignment (MapMan store resource 542)

Genes assigned to this bin (1):
- pp3c6_20680v3.1

MapMan bin: Protein homeostasis > ubiquitin-proteasome system > 26S proteasome > 19S regulatory particle > base subcomplex > regulatory component RPN10
Identifier: 19.2.5.2.1.9
Parent bin: Protein homeostasis > ubiquitin-proteasome system > 26S proteasome > 19S regulatory particle > base subcomplex
